Pathway: Carbapenem biosynthesis - Crocosphaera watsonii
KEGG pathway cwa00332
Organism: Crocosphaera watsonii (Prokaryotes > Bacteria > Cyanobacteriota > Crocosphaera)
Derived from the reference map by orthology, which does not show that the pathway is active here.
Class: Metabolism > Biosynthesis of other secondary metabolites

[Reactions]
L-Glutamate => L-Glutamyl 5-phosphate. ATP + L-Glutamate <=> ADP + L-Glutamyl 5-phosphate (R00239, EC 2.7.2.11). Catalysed by glutamate 5-kinase: CwatDRAFT_3087.
L-Glutamyl 5-phosphate => L-Glutamate 5-semialdehyde. L-Glutamate 5-semialdehyde + Orthophosphate + NADP+ <=> L-Glutamyl 5-phosphate + NADPH + H+ (R03313, EC 1.2.1.41). Catalysed by glutamate-5-semialdehyde dehydrogenase: CwatDRAFT_1414, CwatDRAFT_5093.
